Lysine degradation - Latimeria chalumnae (coelacanth)
KEGG pathway lcm00310
Organism: Latimeria chalumnae (coelacanth) (Eukaryotes > Animals > Fishes > Coelacanthiformes)
Derived from the reference map by orthology, which does not show that the pathway is active here.
Class: Metabolism > Amino acid metabolism

Lysine degradation, lysine => saccharopine => acetoacetyl-CoA (module M00032, complete in this genome):
(1) L-Lysine => N6-(L-1,3-Dicarboxypropyl)-L-lysine. N6-(L-1,3-Dicarboxypropyl)-L-lysine + NADP+ + H2O <=> L-Lysine + 2-Oxoglutarate + NADPH + H+ (R00716, EC 1.5.1.8). Catalysed by alpha-aminoadipic semialdehyde synthase: AASS (102353181).
(2) N6-(L-1,3-Dicarboxypropyl)-L-lysine <=> L-2-Aminoadipate 6-semialdehyde. N6-(L-1,3-Dicarboxypropyl)-L-lysine + NAD+ + H2O <=> L-Glutamate + L-2-Aminoadipate 6-semialdehyde + NADH + H+ (R02313, EC 1.5.1.9). Catalysed by alpha-aminoadipic semialdehyde synthase: AASS.
(3) L-2-Aminoadipate 6-semialdehyde => L-2-Aminoadipate. L-2-Aminoadipate 6-semialdehyde + NAD+ + H2O <=> L-2-Aminoadipate + NADH + H+ (R03102, EC 1.2.1.31). Catalysed by aldehyde dehydrogenase family 7 member A1: ALDH7A1 (102356888). Alternatively: L-2-Aminoadipate 6-semialdehyde + NADP+ + H2O <=> L-2-Aminoadipate + NADPH + H+ (R03103, EC 1.2.1.31). Catalysed by aldehyde dehydrogenase family 7 member A1: ALDH7A1.
(4) L-2-Aminoadipate <=> 2-Oxoadipate. L-2-Aminoadipate + 2-Oxoglutarate <=> 2-Oxoadipate + L-Glutamate (R01939, EC 2.6.1.39). Catalysed by kynurenine/2-aminoadipate aminotransferase: AADAT (102363875).
(5) 2-Oxoadipate + Enzyme N6-(lipoyl)lysine => [Dihydrolipoyllysine-residue succinyltransferase] S-glutaryldihydrolipoyllysine. 2-Oxoadipate + Enzyme N6-(lipoyl)lysine <=> [Dihydrolipoyllysine-residue succinyltransferase] S-glutaryldihydrolipoyllysine + CO2 (R01940, EC 1.2.4.-). Catalysed by 2-oxoadipate dehydrogenase E1 component: DHTKD1 (102356663). Alternatively: 2-Oxoadipate + Thiamin diphosphate <=> 4-Carboxy-1-hydroxybutyryl-ThPP + CO2 (R13166, EC 1.2.4.-). Catalysed by 2-oxoadipate dehydrogenase E1 component: DHTKD1. Then: 4-Carboxy-1-hydroxybutyryl-ThPP + Enzyme N6-(lipoyl)lysine <=> [Dihydrolipoyllysine-residue succinyltransferase] S-glutaryldihydrolipoyllysine + Thiamin diphosphate (R13167, EC 1.2.4.-). Catalysed by 2-oxoadipate dehydrogenase E1 component: DHTKD1.
(6) [Dihydrolipoyllysine-residue succinyltransferase] S-glutaryldihydrolipoyllysine => Glutaryl-CoA. Glutaryl-CoA + Enzyme N6-(dihydrolipoyl)lysine <=> CoA + [Dihydrolipoyllysine-residue succinyltransferase] S-glutaryldihydrolipoyllysine (R02571, EC 2.3.1.61). Catalysed by 2-oxoglutarate dehydrogenase E2 component (dihydrolipoamide succinyltransferase): DLST (102345347).
- Alternative to steps 5-6: 2-Oxoadipate => Glutaryl-CoA. 2-Oxoadipate + CoA + NAD+ <=> Glutaryl-CoA + CO2 + NADH + H+ (R01933, EC 1.2.1.-). Catalysed by dihydrolipoyl dehydrogenase: DLDH (102356534); 2-oxoglutarate dehydrogenase E2 component (dihydrolipoamide succinyltransferase): DLST; 2-oxoadipate dehydrogenase E1 component: DHTKD1.
(7) New starting compound: Enzyme N6-(dihydrolipoyl)lysine => Enzyme N6-(lipoyl)lysine. Enzyme N6-(dihydrolipoyl)lysine + NAD+ <=> Enzyme N6-(lipoyl)lysine + NADH + H+ (R07618, EC 1.8.1.4). Catalysed by dihydrolipoyl dehydrogenase: DLDH.
(8) From the product of step 6: Glutaryl-CoA => Crotonoyl-CoA. Glutaryl-CoA + Electron-transferring flavoprotein <=> Crotonoyl-CoA + Reduced electron-transferring flavoprotein + CO2 (R02488, EC 1.3.8.6). Catalysed by glutaryl-CoA dehydrogenase: GCDHA (102356947).
(9) Crotonoyl-CoA => (S)-3-Hydroxybutanoyl-CoA. (S)-3-Hydroxybutanoyl-CoA <=> Crotonoyl-CoA + H2O (R03026, EC 4.2.1.17). Catalysed by enoyl-CoA hydratase: ECHS1 (102356614); enoyl-CoA hydratase / 3-hydroxyacyl-CoA dehydrogenase / 3,2-trans-enoyl-CoA isomerase: EHHADH (102356308); enoyl-CoA hydratase / long-chain 3-hydroxyacyl-CoA dehydrogenase: HADHA (102350823).
(10) (S)-3-Hydroxybutanoyl-CoA <=> Acetoacetyl-CoA. (S)-3-Hydroxybutanoyl-CoA + NAD+ <=> Acetoacetyl-CoA + NADH + H+ (R01975, EC 1.1.1.35). Catalysed by 3-hydroxyacyl-CoA dehydrogenase: HADH (102353593); enoyl-CoA hydratase / 3-hydroxyacyl-CoA dehydrogenase / 3,2-trans-enoyl-CoA isomerase: EHHADH.

Further reactions:
- Acetoacetyl-CoA => Acetyl-CoA. 2 Acetyl-CoA <=> CoA + Acetoacetyl-CoA (R00238, EC 2.3.1.9). Catalysed by acetyl-CoA C-acetyltransferase: ACAT1 (102347383), ACAT2 (102350451).
- L-Pipecolate => (S)-2,3,4,5-Tetrahydropyridine-2-carboxylate. L-Pipecolate + Oxygen <=> (S)-2,3,4,5-Tetrahydropyridine-2-carboxylate + Hydrogen peroxide (R02204, EC 1.5.3.7). Catalysed by sarcosine oxidase / L-pipecolate oxidase: PIPOX (102358232).
- Protein lysine => Procollagen 5-hydroxy-L-lysine. Protein lysine + 2-Oxoglutarate + Oxygen <=> Procollagen 5-hydroxy-L-lysine + Succinate + CO2 (R03376, EC 1.14.11.4). Catalysed by procollagen-lysine,2-oxoglutarate 5-dioxygenase 1: PLOD1A (102357354); procollagen-lysine,2-oxoglutarate 5-dioxygenase 2: PLOD2 (102364901); lysyl hydroxylase/galactosyltransferase/glucosyltransferase: PLOD3 (102347396).
- Procollagen 5-hydroxy-L-lysine => 5-(D-Galactosyloxy)-L-lysine-procollagen. UDP-alpha-D-galactose + Procollagen 5-hydroxy-L-lysine <=> UDP + 5-(D-Galactosyloxy)-L-lysine-procollagen (R03380, EC 2.4.1.50). Catalysed by collagen beta-1,O-galactosyltransferase: CERCAM (102352198), COLGALT2 (102356750), COLGALT1 (102363063); lysyl hydroxylase/galactosyltransferase/glucosyltransferase: PLOD3.
- L-Hydroxylysine => 5-Phosphooxy-L-lysine. GTP + L-Hydroxylysine <=> GDP + 5-Phosphooxy-L-lysine (R03378, EC 2.7.1.81). Catalysed by hydroxylysine kinase: HYKK (102345395).
- 5-Phosphooxy-L-lysine => L-2-Aminoadipate 6-semialdehyde. 5-Phosphooxy-L-lysine + H2O <=> L-2-Aminoadipate 6-semialdehyde + Ammonia + Orthophosphate (R10270, EC 4.2.3.134). Catalysed by 5-phosphonooxy-L-lysine phospho-lyase: PHYKPL (102347768).
- Protein lysine => Protein N6-methyl-L-lysine. Protein lysine + S-Adenosyl-L-methionine <=> Protein N6-methyl-L-lysine + S-Adenosyl-L-homocysteine (R03875, EC 2.1.1.354, 2.1.1.355, 2.1.1.356, 2.1.1.357, 2.1.1.359, 2.1.1.360, 2.1.1.361, 2.1.1.364, 2.1.1.367, 2.1.1.370, 2.1.1.371, 2.1.1.60). Catalysed by [histone H3]-lysine9 N-methyltransferase (ecotropic virus integration site 1 protein): MECOM (102358043); [histone H3]-lysine4 N-trimethyltransferase ASH1L: ASH1L (102367246); [histone H3]-lysine4 N-trimethyltransferase MLL1: KMT2A (102357046); [histone H3]-lysine4 N-trimethyltransferase MLL2: KMT2D (102354014); [histone H3]-lysine4 N-trimethyltransferase MLL3: KMT2CA (102347272); [histone H3]-lysine4 N-trimethyltransferase MLL5: KMT2E (102349988); [histone H3]-lysine9 N-trimethyltransferase SUV39H: SUV39H1B (102351913), SUV39H2 (102360554); [histone H3]-lysine9 N-trimethyltransferase EHMT: EHMT1 (102361297); [histone H3]-lysine4 N-trimethyltransferase SETD1: SETD1BA (102363172); [histone H3]-lysine36 N-trimethyltransferase: SETD2 (102359121); [histone H3]-lysine36 N-dimethyltransferase NSD2: NSD2 (102363237); [histone H3]-lysine4 N-dimethyltransferase / [histone H3]-lysine27 N-dimethyltransferase: NSD3 (102359965); [histone H3]-lysine4/36 N-trimethyltransferase SMYD: SMYD1B (102349685), SMYD2 (102354519), SMYD3 (102361515); [histone H3]-lysine79 N-trimethyltransferase: DOT1L (102351844); [histone H4]-lysine20 N-methyltransferase SETD8: KMT5AA (102355801); [histone H3]-lysine4 N-methyltransferase: SETD7 (102350182); [histone H3]-lysine9 N-trimethyltransferase PRDM2: PRDM2B (102359250); [histone H3]-lysine36 N-dimethyltransferase SETMAR: SETMAR (102366478); [histone H3]-lysine36 N-dimethyltransferase NSD1: NSD1B (102346523); [histone H3]-lysine27 N-trimethyltransferase EZH1: EZH1 (102364190); [histone H3]-lysine9 N-trimethyltransferase SETDB2: SETDB2 (102363588); calmodulin-lysine N-methyltransferase: CAMKMT (102350194); [histone H4]-lysine20 N-methyltransferase PRDM6: PRDM6 (102357740); [histone H3]-lysine4 N-trimethyltransferase PRDM7/9: 102357625; [histone H3]-lysine9 N-methyltransferase: PRDM16 (102363350).
- Protein N6-methyl-L-lysine => Protein N6,N6-dimethyl-L-lysine. S-Adenosyl-L-methionine + Protein N6-methyl-L-lysine <=> S-Adenosyl-L-homocysteine + Protein N6,N6-dimethyl-L-lysine (R04866, EC 2.1.1.354, 2.1.1.355, 2.1.1.356, 2.1.1.357, 2.1.1.359, 2.1.1.360, 2.1.1.362, 2.1.1.370, 2.1.1.371, 2.1.1.60). Catalysed by [histone H3]-lysine4 N-trimethyltransferase ASH1L: ASH1L; [histone H3]-lysine4 N-trimethyltransferase MLL1: KMT2A; [histone H3]-lysine4 N-trimethyltransferase MLL2: KMT2D; [histone H3]-lysine4 N-trimethyltransferase MLL3: KMT2CA; [histone H3]-lysine4 N-trimethyltransferase MLL5: KMT2E; [histone H3]-lysine9 N-trimethyltransferase SUV39H: SUV39H1B, SUV39H2; [histone H3]-lysine9 N-trimethyltransferase EHMT: EHMT1; [histone H3]-lysine4 N-trimethyltransferase SETD1: SETD1BA; [histone H3]-lysine36 N-trimethyltransferase: SETD2; [histone H3]-lysine36 N-dimethyltransferase NSD2: NSD2; [histone H3]-lysine4 N-dimethyltransferase / [histone H3]-lysine27 N-dimethyltransferase: NSD3; [histone H3]-lysine4/36 N-trimethyltransferase SMYD: SMYD1B, SMYD2, SMYD3; [histone H3]-lysine79 N-trimethyltransferase: DOT1L; [histone H4]-N-methyl-L-lysine20 N-methyltransferase: KMT5C (102357247), KMT5B (102357304); [histone H3]-lysine9 N-trimethyltransferase PRDM2: PRDM2B; [histone H3]-lysine36 N-dimethyltransferase SETMAR: SETMAR; [histone H3]-lysine36 N-dimethyltransferase NSD1: NSD1B; [histone H3]-lysine27 N-trimethyltransferase EZH1: EZH1; [histone H3]-lysine9 N-trimethyltransferase SETDB2: SETDB2; calmodulin-lysine N-methyltransferase: CAMKMT; [histone H3]-lysine4 N-trimethyltransferase PRDM7/9: 102357625.
- Protein N6,N6-dimethyl-L-lysine => Protein N6,N6,N6-trimethyl-L-lysine. S-Adenosyl-L-methionine + Protein N6,N6-dimethyl-L-lysine <=> S-Adenosyl-L-homocysteine + Protein N6,N6,N6-trimethyl-L-lysine (R04867, EC 2.1.1.354, 2.1.1.355, 2.1.1.356, 2.1.1.359, 2.1.1.360, 2.1.1.366, 2.1.1.60). Catalysed by [histone H3]-lysine4 N-trimethyltransferase ASH1L: ASH1L; [histone H3]-lysine4 N-trimethyltransferase MLL1: KMT2A; [histone H3]-lysine4 N-trimethyltransferase MLL2: KMT2D; [histone H3]-lysine4 N-trimethyltransferase MLL3: KMT2CA; [histone H3]-lysine4 N-trimethyltransferase MLL5: KMT2E; [histone H3]-lysine9 N-trimethyltransferase SUV39H: SUV39H1B, SUV39H2; [histone H3]-lysine9 N-trimethyltransferase EHMT: EHMT1; [histone H3]-N6,N6-dimethyl-lysine9 N-methyltransferase: SETDB1B (102356699); [histone H3]-lysine4 N-trimethyltransferase SETD1: SETD1BA; [histone H3]-lysine36 N-trimethyltransferase: SETD2; [histone H3]-lysine36 N-dimethyltransferase NSD2: NSD2; [histone H3]-lysine4 N-dimethyltransferase / [histone H3]-lysine27 N-dimethyltransferase: NSD3; [histone H3]-lysine4/36 N-trimethyltransferase SMYD: SMYD1B, SMYD2, SMYD3; [histone H3]-lysine79 N-trimethyltransferase: DOT1L; [histone H3]-lysine9 N-trimethyltransferase PRDM2: PRDM2B; [histone H3]-lysine36 N-dimethyltransferase NSD1: NSD1B; [histone H3]-lysine27 N-trimethyltransferase EZH1: EZH1; [histone H3]-lysine9 N-trimethyltransferase SETDB2: SETDB2; calmodulin-lysine N-methyltransferase: CAMKMT; [histone H3]-lysine4 N-trimethyltransferase PRDM7/9: 102357625.
- N6,N6,N6-Trimethyl-L-lysine => (3S)-3-Hydroxy-N6,N6,N6-trimethyl-L-lysine. N6,N6,N6-Trimethyl-L-lysine + 2-Oxoglutarate + Oxygen <=> (3S)-3-Hydroxy-N6,N6,N6-trimethyl-L-lysine + Succinate + CO2 (R03451, EC 1.14.11.8). Catalysed by trimethyllysine dioxygenase: TMLHE (102359408).
- 4-Trimethylammoniobutanal => 4-Trimethylammoniobutanoate. 4-Trimethylammoniobutanal + NAD+ + H2O <=> 4-Trimethylammoniobutanoate + NADH + H+ (R03283, EC 1.2.1.3, 1.2.1.47). Catalysed by aldehyde dehydrogenase (NAD+): ALDH3A2B (102356170), ALDH1B1 (102356628), ALDH16A1 (102358499), ALDH2 (102360306); aldehyde dehydrogenase family 9 member A1: ALDH9A1A.1 (102350441); aldehyde dehydrogenase family 7 member A1: ALDH7A1.
- 4-Trimethylammoniobutanoate => Carnitine. 4-Trimethylammoniobutanoate + 2-Oxoglutarate + Oxygen <=> Carnitine + Succinate + CO2 (R02397, EC 1.14.11.1). Catalysed by gamma-butyrobetaine dioxygenase: BBOX1 (102355837).

Modules complete in this genome:
- Lysine degradation, lysine => saccharopine => acetoacetyl-CoA (M00032)
